Pentose phosphate pathway - Osmia lignaria (orchard mason bee)
KEGG pathway olg00030
Organism: Osmia lignaria (orchard mason bee) (Eukaryotes > Animals > Insects > Hymenoptera)
Genes are placed on KEGG's reference pathway by orthology. The organism may not use every step.
Class: Metabolism > Carbohydrate metabolism

Pentose phosphate pathway (Pentose phosphate cycle) (module M00004, complete in this genome):
(1) beta-D-Glucose 6-phosphate => D-Glucono-1,5-lactone 6-phosphate. beta-D-Glucose 6-phosphate + NADP+ <=> D-Glucono-1,5-lactone 6-phosphate + NADPH + H+ (R02736, EC 1.1.1.363, 1.1.1.49). Catalysed by glucose-6-phosphate 1-dehydrogenase: 117612047. Alternatively: beta-D-Glucose 6-phosphate + NAD+ <=> D-Glucono-1,5-lactone 6-phosphate + NADH + H+ (R10907, EC 1.1.1.363). Catalysed by glucose-6-phosphate 1-dehydrogenase: 117612047.
(2) D-Glucono-1,5-lactone 6-phosphate => 6-Phospho-D-gluconate. D-Glucono-1,5-lactone 6-phosphate + H2O <=> 6-Phospho-D-gluconate (R02035, EC 3.1.1.31). Catalysed by 6-phosphogluconolactonase: 117603064.
(3) 6-Phospho-D-gluconate => D-Ribulose 5-phosphate. 6-Phospho-D-gluconate + NADP+ <=> D-Ribulose 5-phosphate + CO2 + NADPH + H+ (R01528, EC 1.1.1.44). Catalysed by 6-phosphogluconate dehydrogenase: 117605679. Alternatively: 6-Phospho-D-gluconate + NAD+ <=> D-Ribulose 5-phosphate + CO2 + NADH + H+ (R10221, EC 1.1.1.343). Catalysed by 6-phosphogluconate dehydrogenase: 117605679.
(4) D-Ribulose 5-phosphate <=> D-Xylulose 5-phosphate (R01529, EC 5.1.3.1). Catalysed by ribulose-phosphate 3-epimerase: 117602331.
(5) From the product of step 3: D-Ribulose 5-phosphate <=> D-Ribose 5-phosphate. D-Ribose 5-phosphate <=> D-Ribulose 5-phosphate (R01056, EC 5.3.1.6). Catalysed by ribose 5-phosphate isomerase A: 117604144.
(6) D-Ribose 5-phosphate + D-Xylulose 5-phosphate <=> Sedoheptulose 7-phosphate + D-Glyceraldehyde 3-phosphate. Sedoheptulose 7-phosphate + D-Glyceraldehyde 3-phosphate <=> D-Ribose 5-phosphate + D-Xylulose 5-phosphate (R01641, EC 2.2.1.1). Catalysed by transketolase: 117608222.
(7) Sedoheptulose 7-phosphate + D-Glyceraldehyde 3-phosphate <=> D-Erythrose 4-phosphate + D-Fructose 6-phosphate (R08575, EC 2.2.1.2). Catalysed by transaldolase: 117600352.
(8) D-Erythrose 4-phosphate + D-Xylulose 5-phosphate <=> D-Fructose 6-phosphate + D-Glyceraldehyde 3-phosphate. D-Fructose 6-phosphate + D-Glyceraldehyde 3-phosphate <=> D-Erythrose 4-phosphate + D-Xylulose 5-phosphate (R01067, EC 2.2.1.1). Catalysed by transketolase: 117608222.
(9) D-Fructose 6-phosphate <=> alpha-D-Glucose 6-phosphate. alpha-D-Glucose 6-phosphate <=> D-Fructose 6-phosphate (R13199, EC 5.3.1.9). Catalysed by glucose-6-phosphate isomerase: 117608543.
(10) alpha-D-Glucose 6-phosphate <=> beta-D-Glucose 6-phosphate (R02739, EC 5.3.1.9). Catalysed by glucose-6-phosphate isomerase: 117608543.

Further reactions:
* D-Fructose 6-phosphate => D-Fructose 1,6-bisphosphate. ATP + D-Fructose 6-phosphate <=> ADP + D-Fructose 1,6-bisphosphate (R00756, EC 2.7.1.11). Catalysed by 6-phosphofructokinase 1: 117606857.
* D-Fructose 1,6-bisphosphate <=> D-Glyceraldehyde 3-phosphate. D-Fructose 1,6-bisphosphate <=> Glycerone phosphate + D-Glyceraldehyde 3-phosphate (R01068, EC 4.1.2.13). Catalysed by fructose-bisphosphate aldolase, class I: 117605969, 117606037.
* D-Ribose 5-phosphate <=> 5-Phospho-alpha-D-ribose 1-diphosphate. ATP + D-Ribose 5-phosphate <=> AMP + 5-Phospho-alpha-D-ribose 1-diphosphate (R01049, EC 2.7.6.1). Catalysed by ribose-phosphate pyrophosphokinase: 117600759.
* D-Fructose 1,6-bisphosphate => D-Fructose 6-phosphate. D-Fructose 1,6-bisphosphate + H2O <=> D-Fructose 6-phosphate + Orthophosphate (R00762, EC 3.1.3.11). Catalysed by fructose-1,6-bisphosphatase I: 117609475.
* alpha-D-Glucose 6-phosphate <=> beta-D-Fructose 6-phosphate (R02740, EC 5.3.1.9). Catalysed by glucose-6-phosphate isomerase: 117608543.
* D-Glycerate => 2-Phospho-D-glycerate. D-Glycerate + ATP <=> 2-Phospho-D-glycerate + ADP (R08572, EC 2.7.1.165). Catalysed by glycerate 2-kinase: 117607657, 117602226.
* D-Glucose => D-Glucono-1,5-lactone. D-Glucose + Quinone <=> D-Glucono-1,5-lactone + Hydroquinone (R00305, EC 1.1.5.9). Catalysed by glucose 1-dehydrogenase (FAD, quinone): 117605817, 117606977, 117606978, 117603074, 117603076.
* D-Ribose <=> D-Ribose 5-phosphate. ATP + D-Ribose <=> ADP + D-Ribose 5-phosphate (R01051, EC 2.7.1.15). Catalysed by ribokinase: 117608580.
* alpha-D-Ribose 1-phosphate <=> D-Ribose 5-phosphate (R01057, EC 5.4.2.2, 5.4.2.7). Catalysed by phosphoglucomutase: 117610462; phosphoglucomutase / phosphopentomutase: 117601196.
* 2-Deoxy-D-ribose 1-phosphate <=> 2-Deoxy-D-ribose 5-phosphate (R02749, EC 5.4.2.7). Catalysed by phosphoglucomutase / phosphopentomutase: 117601196.
* 2-Deoxy-D-ribose 5-phosphate <=> D-Glyceraldehyde 3-phosphate. 2-Deoxy-D-ribose 5-phosphate <=> D-Glyceraldehyde 3-phosphate + Acetaldehyde (R01066, EC 4.1.2.4). Catalysed by deoxyribose-phosphate aldolase: 117607028.
* Deoxyribose <=> 2-Deoxy-D-ribose 5-phosphate. 2-Deoxy-D-ribose 5-phosphate + ADP <=> Deoxyribose + ATP (R02750, EC 2.7.1.15). Catalysed by ribokinase: 117608580.

Modules complete in this genome:
* Pentose phosphate pathway (Pentose phosphate cycle) (M00004)
* PRPP biosynthesis, ribose-5P => PRPP (M00005)
* Pentose phosphate pathway, oxidative phase, glucose-6P => ribulose-5P (M00006)
* Pentose phosphate pathway, non-oxidative phase, fructose-6P => ribose-5P (M00007)
